glycine betaine degradation

Organism: Sorghum bicolor
Source: SorghumCyc 1.0.1 (computationally predicted pathway/genome database)

Reaction steps:
1. L-homocysteine + glycine betaine => L-methionine + dimethylglycine (EC 2.1.1.5; 2.1.1.5-RXN)
   no enzyme is linked to this step in the database
2. dimethylglycine + H2O + an acceptor => a reduced acceptor + formaldehyde + sarcosine (EC 1.5.99.2; DIMETHYLGLYCINE-DEHYDROGENASE-RXN)
   no enzyme is linked to this step in the database
3. O2 + H2O + sarcosine => H2O2 + formaldehyde + glycine (EC 1.5.3.1; SARCOX-RXN)
   enzyme: sarcosine oxidase, encoded by Sb03g046550.1 (SB03G046550.1), Sb03g013000.1 (SB03G013000.1), Sb03g012990.1 (SB03G012990.1), Sb03g009190.1 (SB03G009190.1), Sb02g029750.1 (SB02G029750.1), Sb02g028910.1 (SB02G028910.1), Sb02g028900.1 (SB02G028900.1)
4. 5,10-methylene-THF + glycine + H2O => L-serine + tetrahydrofolate (EC 2.1.2.1; GLYOHMETRANS-RXN)
   enzyme: serine hydroxymethyltransferase, mitochondrial precursor, putative, expressed, encoded by Sb03g041410.1 (SB03G041410.1), Sb01g008690.1 (SB01G008690.1), Sb01g008690.2 (SB01G008690.2), Sb08g019520.1 (SB08G019520.1), Sb05g014880.1 (SB05G014880.1)
   enzyme: serine palmitoyltransferase 2, putative, expressed, encoded by Sb03g044700.1 (SB03G044700.1), Sb05g018870.1 (SB05G018870.1), Sb05g018880.1 (SB05G018880.1)
5. L-serine => pyruvate + ammonia (EC 4.3.1.17; 4.3.1.17-RXN)
   no enzyme is linked to this step in the database

Genes (15): Sb03g046550.1, Sb03g013000.1, Sb03g012990.1, Sb03g009190.1, Sb02g029750.1, Sb02g028910.1, Sb02g028900.1, Sb03g041410.1, Sb03g044700.1, Sb01g008690.1, Sb01g008690.2, Sb08g019520.1, Sb05g014880.1, Sb05g018870.1, Sb05g018880.1

Identifier: PWY-3661
Pathway class: Amines and Polyamines
Expected taxonomic range: Bacteria
Evidence: computational
